Biotin biosynthesis in Brevundimonas alba

Class: Cofactor biosynthesis. Proteins placed by automatic annotation (unreviewed entries).

Sub-pathway: biotin from 7,8-diaminononanoate
Step 2 of 2: biotin synthase (EC 2.8.1.6). Genes: bioB (GGQ87_000871, A0A7X6BM32)
  (4R,5S)-dethiobiotin + (sulfur carrier)-SH + 2 reduced [2Fe-2S]-[ferredoxin] + 2 S-adenosyl-L-methionine = (sulfur carrier)-H + biotin + 2 5'-deoxyadenosine + 2 L-methionine + 2 oxidized [2Fe-2S]-[ferredoxin] [RHEA:22060]
